(S)-allantoin degradation in Chara braunii

Class: Nitrogen metabolism. Proteins placed by automatic annotation (unreviewed entries).

Sub-pathway: allantoate from (S)-allantoin
Step 1 of 1: allantoinase (EC 3.5.2.5). Genes: CBR_g34175 (A0A388LID2)
  (S)-allantoin + H2O = allantoate + H(+) [RHEA:17029]
